MapMan bin: Protein homeostasis > autophagy > nucleation complexes > regulatory component VPS30/ATG6
Species: Oryza alta
Database: MapMan bin assignment (PLAZA 5.0)
Identifier: 19.3.2.2
Parent bin: Protein homeostasis > autophagy > nucleation complexes

Genes assigned to this bin (6):
GWHGAZTO004413 GWHGAZTO025711 GWHGAZTO025712 GWHGAZTO056749 GWHGAZTO075661 GWHGAZTO075662
